EMBL GEMs Desulfotomaculum nigrificans CO 1 SRB: Histidine metabolism
Organism: Desulfotomaculum nigrificans CO 1 SRB
9 reactions and 11 genes.
The model file names no subsystems; reactions are grouped by the subsystem or pathway that their identifiers have in BiGG, VMH, KEGG or MetaCyc, so a group may be only a fragment of its pathway.

reaction | equation | compartment | EC | gene rule | PMID
PRMICI: 1-(5-phosphoribosyl)-5-[(5-phosphoribosylamino)methylideneamino)imidazole-4-carboxamide isomerase | 1-(5-Phosphoribosyl)-5-[(5-phosphoribosylamino)methylideneamino]imidazole-4-carboxamide <-> 5-[(5-phospho-1-deoxyribulos-1-ylamino)methylideneamino]-1-(5-phosphoribosyl)imidazole-4-carboxamide | cytosol | 5.3.1.16 | WP_003543217.1 | -
IG3PS: Imidazole-glycerol-3-phosphate synthase | L-Glutamine + 5-[(5-phospho-1-deoxyribulos-1-ylamino)methylideneamino]-1-(5-phosphoribosyl)imidazole-4-carboxamide -> 5-Amino-1-(5-Phospho-D-ribosyl)imidazole-4-carboxamide + D-erythro-1-(Imidazol-4-yl)glycerol 3-phosphate + L-Glutamate + H+ | cytosol | 4.1.3.- | WP_003543216.1 and WP_003543219.1 | -
IGPDH: Imidazoleglycerol-phosphate dehydratase | D-erythro-1-(Imidazol-4-yl)glycerol 3-phosphate -> H2O + 3-(Imidazol-4-yl)-2-oxopropyl phosphate | cytosol | 4.2.1.19 | WP_013810350.1 | -
HSTPT: Histidinol-phosphate transaminase | L-Glutamate + 3-(Imidazol-4-yl)-2-oxopropyl phosphate -> 2-Oxoglutarate + L-Histidinol phosphate | cytosol | 2.6.1.9 | WP_003544096.1 | -
HISTP: Histidinol-phosphatase | H2O + L-Histidinol phosphate -> L-Histidinol + Phosphate | cytosol | 3.1.3.15 | WP_003541754.1 or WP_013810696.1 | -
HISTD: Histidinol dehydrogenase | H2O + L-Histidinol + 2 NAD+ -> 3 H+ + L-Histidine + 2 NADH | cytosol | 1.1.1.23 | WP_003544094.1 | -
PRPPS: Phosphoribosylpyrophosphate synthetase | ATP + Alpha-D-Ribose 5-phosphate <-> AMP + H+ + 5-Phospho-alpha-D-ribose 1-diphosphate | cytosol | 2.7.6.1 | WP_003540703.1 | -
ATPPRT: ATP phosphoribosyltransferase | ATP + 5-Phospho-alpha-D-ribose 1-diphosphate -> Diphosphate + 1-(5-Phosphoribosyl)-ATP | cytosol | 2.4.2.17 | WP_003544092.1 | -
PRATPP: Phosphoribosyl-ATP pyrophosphatase | H2O + 1-(5-Phosphoribosyl)-ATP -> H+ + Diphosphate + 1-(5-Phosphoribosyl)-AMP | cytosol | 3.6.1.31 | WP_003543220.1 | -

Genes: WP_003544092.1, WP_003544094.1, WP_003541754.1, WP_013810696.1, WP_003544096.1, WP_003543216.1, WP_003543219.1, WP_013810350.1, WP_003543220.1, WP_003543217.1, WP_003540703.1